Organism: Utricularia gibba
Source: MapMan bin assignment (PLAZA 5.0)

Genes assigned to this bin (2):
- unitig_37.g12221
- unitig_0.g787

MapMan bin: Chromatin organisation > nucleosome remodeling > ISWI chromatin remodeling complexes > ISWI-CDD complex > component DDR
Identifier: 12.4.2.4.1
Parent bin: Chromatin organisation > nucleosome remodeling > ISWI chromatin remodeling complexes > ISWI-CDD complex
